One subsystem of EMBL GEMs Desulfuromonas soudanensis WTL, a genome-scale metabolic model of Desulfuromonas soudanensis WTL: 22 reactions and 32 genes.
The model file names no subsystems; reactions are grouped by the subsystem or pathway that their identifiers have in BiGG, VMH, KEGG or MetaCyc, so a group may be only a fragment of its pathway.

- Ethanol + Nicotinamide adenine dinucleotide phosphate <=> Acetaldehyde + H+ + Nicotinamide adenine dinucleotide phosphate - reduced in the cytosol. Alcohol dehydrogenase (ethanol, NADP) (EC 1.1.1.1, 1.1.1.184, 1.1.1.2), encoded by WP_053549161.1.
- D-Glycerate 2-phosphate <=> H2O + Phosphoenolpyruvate in the cytosol. Enolase (EC 4.2.1.11), encoded by WP_053550529.1.
- ADP + H+ + Phosphoenolpyruvate => ATP + Pyruvate in the cytosol. Pyruvate kinase (EC 2.7.1.40), encoded by WP_053550162.1 or WP_053552212.1.
- Coenzyme A + Nicotinamide adenine dinucleotide + Pyruvate => Acetyl-CoA + CO2 + Nicotinamide adenine dinucleotide - reduced in the cytosol. Pyruvate dehydrogenase (EC 2.3.1.12), encoded by WP_053551520.1 and WP_053551529.1 and WP_096335442.1 and WP_096335487.1.
- ATP + H2O + Pyruvate => AMP + 2 H+ + Phosphoenolpyruvate + Phosphate in the cytosol. Phosphoenolpyruvate synthase (EC 2.7.9.2), encoded by WP_053550601.1 or WP_053551978.1.
- Nicotinamide adenine dinucleotide + Dihydrolipolprotein => H+ + Nicotinamide adenine dinucleotide - reduced + Lipoylprotein in the cytosol. Glycine-cleavage complex (EC 1.8.1.4), encoded by WP_053551529.1 or (WP_053551236.1 and WP_053551237.1 and WP_053551529.1 and WP_082351253.1).
- ATP + D-Glucose => ADP + D-Glucose 6-phosphate + H+ in the cytosol. Hexokinase (D-glucose:ATP) (EC 2.7.1.2), encoded by WP_053550884.1.
- D-Glucose 6-phosphate <=> D-Fructose 6-phosphate in the cytosol. Glucose-6-phosphate isomerase (EC 5.3.1.9), encoded by WP_053550583.1.
- ATP + D-Fructose 6-phosphate => ADP + D-Fructose 1,6-bisphosphate + H+ in the cytosol. Phosphofructokinase (EC 2.7.1.11), encoded by WP_053550883.1 or WP_053551101.1.
- D-Fructose 1,6-bisphosphate <=> Dihydroxyacetone phosphate + Glyceraldehyde 3-phosphate in the cytosol. Fructose-bisphosphate aldolase (EC 4.1.2.13), encoded by WP_053551698.1.
- Dihydroxyacetone phosphate <=> Glyceraldehyde 3-phosphate in the cytosol. Triose-phosphate isomerase (EC 5.3.1.1), encoded by WP_053550642.1 or WP_053550643.1.
- Glyceraldehyde 3-phosphate + Nicotinamide adenine dinucleotide + Phosphate <=> 3-Phospho-D-glyceroyl phosphate + H+ + Nicotinamide adenine dinucleotide - reduced in the cytosol. Glyceraldehyde-3-phosphate dehydrogenase (EC 1.2.1.59), encoded by WP_053550644.1 or WP_053551699.1.
- 3-Phospho-D-glyceroyl phosphate + H+ + Nicotinamide adenine dinucleotide phosphate - reduced => Glyceraldehyde 3-phosphate + Nicotinamide adenine dinucleotide phosphate + Phosphate in the cytosol. Glyceraldehyde-3-phosphate dehydrogenase (NAD(P)+) (phosphorylating) (EC 1.2.1.59), encoded by WP_053550644.1.
- 3-Phospho-D-glycerate + ATP <=> 3-Phospho-D-glyceroyl phosphate + ADP in the cytosol. Phosphoglycerate kinase (EC 2.7.2.3), encoded by WP_053550643.1.
- D-Fructose 1,6-bisphosphate + H2O => D-Fructose 6-phosphate + Phosphate in the cytosol. Fructose-bisphosphatase (EC 3.1.3.11), encoded by WP_053550376.1 or WP_053551456.1.
- GTP + Oxaloacetate => CO2 + GDP + Phosphoenolpyruvate in the cytosol. PEPCK re (EC 4.1.1.32), encoded by WP_053550291.1.
- D-Glycerate 2-phosphate <=> 3-Phospho-D-glycerate in the cytosol. Phosphoglycerate mutase (EC 5.4.2.12), encoded by WP_053549507.1 or WP_053551032.1 or WP_053552340.1.
- Glycogen => Branching glycogen in the cytosol. 1,4-alpha-glucan branching enzyme (glycogen -> bglycogen) (EC 2.4.1.18), encoded by WP_053549557.1.
- Branching glycogen => Glycogen in the cytosol. Glycogen debranching enzyme (bglycogen -> glycogen) (EC 2.4.1.18), no gene assigned.
- Glycogen + Phosphate => D-Glucose 1-phosphate in the cytosol. Glycogen phosphorylase, encoded by WP_053549557.1 or WP_053550698.1 or WP_053552181.1.
- ATP + D-Glucose 1-phosphate + H+ => ADPglucose + Diphosphate in the cytosol. Glucose-1-phosphate adenylyltransferase (EC 2.7.7.27), no gene assigned.
- ADPglucose => ADP + Glycogen + H+ in the cytosol. Glycogen synthase (ADPGlc) (EC 2.4.1.21), encoded by WP_053550908.1.

Subsystem: Glycolysis / Gluconeogenesis